1-deoxy-D-xylulose 5-phosphate biosynthesis in Austwickia chelonae NBRC 105200

Class: Metabolic intermediate biosynthesis. Proteins placed by automatic annotation (unreviewed entries).

Sub-pathway: 1-deoxy-D-xylulose 5-phosphate from D-glyceraldehyde 3-phosphate and pyruvate
Step 1 of 1: 1-deoxy-D-xylulose-5-phosphate synthase (EC 2.2.1.7). Genes: dxs (AUCHE_05_02110, K6ULJ6)
  D-glyceraldehyde 3-phosphate + pyruvate + H(+) = 1-deoxy-D-xylulose 5-phosphate + CO2 [RHEA:12605]
